AMP biosynthesis via de novo pathway in Deferribacter desulfuricans SSM1

Class: Purine metabolism. Proteins placed by automatic annotation (unreviewed entries).

Sub-pathway: AMP from IMP
Step 1 of 2: adenylosuccinate synthase (EC 6.3.4.4). Genes: purA (DEFDS_2122, D3PA29)
  IMP + L-aspartate + GTP = N(6)-(1,2-dicarboxyethyl)-AMP + GDP + phosphate + 2 H(+) [RHEA:15753]
Step 2 of 2: adenylosuccinate lyase (EC 4.3.2.2). Genes: purB (DEFDS_1224, D3PDL9)
  (2S)-2-[5-amino-1-(5-phospho-beta-D-ribosyl)imidazole-4-carboxamido]succinate = 5-amino-1-(5-phospho-beta-D-ribosyl)imidazole-4-carboxamide + fumarate [RHEA:23920]
  N(6)-(1,2-dicarboxyethyl)-AMP = fumarate + AMP [RHEA:16853]
